Purine nucleoside salvage in Paenibacillus protaetiae

Class: Purine metabolism. Proteins placed by automatic annotation (unreviewed entries).

Member: purine-nucleoside phosphorylase (EC 2.4.2.1). Genes: ET464_07215 (A0A4V0YF24)
  a purine 2'-deoxy-D-ribonucleoside + phosphate = a purine nucleobase + 2-deoxy-alpha-D-ribose 1-phosphate [RHEA:36431]
